# RNA biosynthesis > RNA polymerase II-dependent transcription > transcription initiation > TFIIh basal transcription factor complex > CAK kinase module > scaffolding component TFB3

Organism: Saccharum spontaneum
Source: MapMan bin assignment (PLAZA 5.0)

Genes assigned to this bin (6):
- Sspon.06G0002160-2B
- Sspon.06G0002160-3C
- Sspon.06G0002160-4D
- Sspon.08G0013670-1A
- Sspon.08G0013670-2B
- Sspon.08G0013670-3D

Identifier: 15.3.3.5.2.3
Parent bin: RNA biosynthesis > RNA polymerase II-dependent transcription > transcription initiation > TFIIh basal transcription factor complex > CAK kinase module
